Organism: Carpinus fangiana
Source: MapMan bin assignment (PLAZA 5.0)

Genes assigned to this bin (6):
Cfa000767, Cfa002446, Cfa003051, Cfa017984, Cfa018558, Cfa022950

MapMan bin: Protein modification > phosphorylation > AGC protein kinase superfamily > protein kinase (AGC-VII/NDR)
Identifier: 18.4.6.4
Parent bin: Protein modification > phosphorylation > AGC protein kinase superfamily
